Inositol phosphate metabolism in Bacteroides fragilis ERR2230137
Subsystem of AGORA2 Bacteroides fragilis ERR2230137, a genome-scale metabolic model of Bacteroides fragilis ERR2230137, version 2.01. It holds 3 reactions and 1 gene.

reaction | equation | compartment | EC | gene rule | PMID
Myo-Inositol 1-Phosphatase | H2O + 1D-myo-inositol 1-phosphate(2-) → myo-inositol + phosphate | cytosol | 3.1.3.25 | ERR2230137.contigs.RAST.CDS.2201 | -
Myo-Inositol 3-Phosphatase | H2O + 1D-myo-inositol 3-phosphate(2-) → myo-inositol + phosphate | cytosol | 3.1.3.25 | ERR2230137.contigs.RAST.CDS.2201 | -
Myo-Inositol 4-Phosphatase | H2O + 1D-myo-inositol 4-phosphate(2-) → myo-inositol + phosphate | cytosol | 3.1.3.25 | ERR2230137.contigs.RAST.CDS.2201 | -